Regulon: LOC107434184 targets
Species: Ziziphus jujuba
Database: PlantRegMap
Product: myb family transcription factor PHL7
Method: promoter motif matches that lie in conserved elements or pass the FunTFBS conservation filter

Targets with a functional binding site (FunTFBS) (9):
LOC107403282, LOC107403782, LOC107405480, LOC107417904, LOC107421761, LOC107428400, LOC107429351, LOC107432976, LOC107435641

Targets with a motif in a conserved element (33):
LOC107430212, LOC107432277, LOC107418288, LOC107416129, LOC107422750, LOC107426108, LOC107434378, LOC107430988, LOC107434836, LOC107418717, LOC107433917, LOC107404374, LOC107429402, LOC107421435, LOC107422859, LOC107425319, LOC107422883, LOC107427556, LOC107429456, LOC107415758, LOC107420335, LOC107420257, LOC107412304, LOC107426196, LOC107422874,
LOC107428478, LOC107431161, LOC107422862, LOC107430965, LOC107426645, LOC107412947, LOC107414046, LOC107429941
